# Hippo signaling pathway - fly - Ctenopharyngodon idella (grass carp)
KEGG pathway cide04391
Organism: Ctenopharyngodon idella (grass carp) (Eukaryotes > Animals > Fishes > Cypriniformes)
Genes are placed on KEGG's reference pathway by orthology. The organism may not use every step.
Class: Environmental Information Processing > Signal transduction

[Interactions and regulation (reference wiring, genes placed by orthology)]
fjx1 inhibits dchs1a/dchs2/127520785 [DCHS1_2].
dchs1a/dchs2/127520785 [DCHS1_2] binds 127494195 [FAT4].
csnk1e activates 127494195 [FAT4] by phosphorylation.
lix1l activates 127494195 [FAT4].
llgl1/llgl2 inhibits prkci.
prkci indirectly activates rassf4a.
rassf4a inhibits stk3.
stk3 activates lats1/lats2 by phosphorylation.
lats1/lats2 inhibits yap1 by phosphorylation.
actb2/actb1 indirectly inhibits lats1/lats2.
rerea/rereb binds 127494195 [FAT4].
fjx1 activates 127494195 [FAT4].
tp63 activates stk3.
mapk9 group (mapk9, mapk8b, mapk8a, 127503882 [JNK], 127524755 [JNK]) indirectly inhibits lats1/lats2.
nf2b/nf2a binds wwc1.
nf2b/nf2a activates sav1.
wwc1 activates sav1.
The complex of yap1 + tead3a group (tead3a, tead1a, tead3b, tead1b, 127507583 [TEAD]) induces expression of ccne2/ccne1, myca/mycb, wwc1, fjx1 and wnt1.
limd1a inhibits sav1 and lats1/lats2.
llgl1/llgl2 indirectly inhibits yap1.
The complex of tshz3a group (tshz3a, tshz1, tshz3b, 127505043 [TSHZ]) + yap1 induces expression of myca/mycb.

[Genes]
wnt1 (127505530): wingless-type MMTV integration site family, member 1 [K03209]
ppp2r1bb (127495457): serine/threonine-protein phosphatase 2A 65 kDa regulatory subunit A beta isoform [K03456]
ppp2r1ba (127512623): protein phosphatase 2, regulatory subunit A, beta a [K03456]
pard3ab (127495415): par-3 family cell polarity regulator alpha, b isoform X1 [K04237]
pard3aa (127505829): partitioning defective 3 homolog isoform X1 [K04237]
ppp2r2ba (127494059): serine/threonine-protein phosphatase 2A 55 kDa regulatory subunit B beta isoform isoform X1 [K04354]
ppp2r2cb (127494068): serine/threonine-protein phosphatase 2A 55 kDa regulatory subunit B beta isoform [K04354]
ppp2r2bb (127503477): protein phosphatase 2, regulatory subunit B, beta b isoform X1 [K04354]
ppp2r2ca (127511898): protein phosphatase 2, regulatory subunit B, gamma a [K04354]
ppp2r2aa (127518116): serine/threonine-protein phosphatase 2A 55 kDa regulatory subunit B alpha isoform [K04354]
ppp2r2ab (127520386): serine/threonine-protein phosphatase 2A 55 kDa regulatory subunit B alpha isoform [K04354]
ppp2r2d (127523283): serine/threonine-protein phosphatase 2A 55 kDa regulatory subunit B delta isoform [K04354]
myca (127506190): transcriptional regulator Myc-A [K04377]
mycb (127506739): transcriptional regulator Myc-B [K04377]
ppp2caa (127494566): protein phosphatase 2 catalytic subunit alpha a [K04382; EC 3.1.3.16]
ppp2cab (127503213): serine/threonine-protein phosphatase 2A catalytic subunit alpha isoform [K04382; EC 3.1.3.16]
ppp2cb (127521315): serine/threonine-protein phosphatase 2A catalytic subunit beta isoform [K04382; EC 3.1.3.16]
stk3 (127501360): serine/threonine-protein kinase 3 [K04412]
mapk9 (127503188): mitogen-activated protein kinase 9 [K04440; EC 2.7.11.24]
127503882: mitogen-activated protein kinase 10 isoform X1 [K04440; EC 2.7.11.24]
mapk8b (127523601): mitogen-activated protein kinase 8 isoform X1 [K04440; EC 2.7.11.24]
127524755: mitogen-activated protein kinase 10-like isoform X1 [K04440; EC 2.7.11.24]
mapk8a (127524923): mitogen-activated protein kinase 8 isoform X1 [K04440; EC 2.7.11.24]
smad1 (127514431): mothers against decapentaplegic homolog 1 [K04676]
rerea (127505070): arginine-glutamic acid dipeptide repeats protein isoform X1 [K05628]
rereb (127514013): arginine-glutamic acid dipeptide repeats protein isoform X1 [K05628]
actb2 (127508367): actin, cytoplasmic 2 [K05692]
actb1 (127509863): actin, cytoplasmic 1 [K05692]
prkci (127522116): protein kinase C iota type [K06069; EC 2.7.11.13]
pals1a (127498703): protein PALS1 [K06091]
pard6ga (127496680): par-6 family cell polarity regulator gamma a [K06093]
pard6a (127500052): partitioning defective 6 homolog alpha [K06093]
pard6gb (127500605): par-6 family cell polarity regulator gamma b [K06093]
pard6b (127505370): partitioning defective 6 homolog beta [K06093]
llgl1 (127508589): lethal(2) giant larvae protein homolog 1 isoform X1 [K06094]
llgl2 (127523628): LLGL scribble cell polarity complex component 2 isoform X1 [K06094]
si:dkey-92j12.5 (127496290): multiple PDZ domain protein [K06095]
127515854: multiple PDZ domain protein isoform X1 [K06095]
ccne2 (127497239): G1/S-specific cyclin-E1 [K06626]
ccne1 (127515472): G1/S-specific cyclin-E1 [K06626]
ywhae1 (127496066): tyrosine 3-monooxygenase\/tryptophan 5-monooxygenase activation protein, epsilon polypeptide 1 isoform X1 [K06630]
ywhae2 (127515575): tyrosine 3-monooxygenase\/tryptophan 5-monooxygenase activation protein, epsilon polypeptide 2 [K06630]
lats1 (127502273): serine/threonine-protein kinase LATS1 isoform X1 [K08791; EC 2.7.11.1]
lats2 (127518646): serine/threonine-protein kinase LATS2 [K08791; EC 2.7.11.1]
csnk1e (127524028): casein kinase I [K08960; EC 2.7.11.1]
tshz3a (127499371): teashirt homolog 3 [K09236]
tshz1 (127501277): teashirt homolog 1 isoform X1 [K09236]
127505043: teashirt homolog 2 isoform X1 [K09236]
tshz3b (127516063): teashirt homolog 3b [K09236]
tead3a (127505280): transcriptional enhancer factor TEF-5 isoform X1 [K09448]
tead1a (127507338): transcriptional enhancer factor TEF-1a [K09448]
127507583: transcriptional enhancer factor TEF-3-like isoform X1 [K09448]
tead3b (127514504): TEA domain family member 3 b isoform X1 [K09448]
tead1b (127515626): transcriptional enhancer factor TEF-1 isoform X1 [K09448]
rassf4a (127525231): ras association domain-containing protein 4a isoform X1 [K09851]
tp63 (127514221): tumor protein 63 isoform X1 [K10149]
dlg1b (127506853): discs large homolog 1-like protein isoform X1 [K12076]
dlg1a (127513977): disks large homolog 1 isoform X1 [K12076]
scrib (127515516): protein scribble homolog isoform X1 [K16175]
ywhabl (127497906): tyrosine 3-monooxygenase\/tryptophan 5-monooxygenase activation protein, beta polypeptide like [K16197]
ywhaqb (127498371): tyrosine 3-monooxygenase\/tryptophan 5-monooxygenase activation protein, theta polypeptide b [K16197]
ywhaz (127500602): 14-3-3 protein zeta\/delta [K16197]
ywhaqa (127502961): tyrosine 3-monooxygenase\/tryptophan 5-monooxygenase activation protein, theta polypeptide a [K16197]
ywhaba (127513957): 14-3-3 protein beta\/alpha-A [K16197]
ywhabb (127517621): 14-3-3 protein beta\/alpha-B [K16197]
dchs1a (127495784): protocadherin-16 [K16507]
dchs2 (127515747): protocadherin-23 isoform X1 [K16507]
127520785: protocadherin-16-like [K16507]
127494195: protocadherin Fat 4 [K16669]
lix1l (127501444): LIX1-like protein [K16673]
fjx1 (127516356): four-jointed box protein 1 [K16674]
zdhhc18b (127501047): palmitoyltransferase ZDHHC18-B isoform X1 [K16675; EC 2.3.1.225]
zdhhc14 (127502733): palmitoyltransferase ZDHHC14 isoform X1 [K16675; EC 2.3.1.225]
lpp (127514060): lipoma-prefererred partner [K16676]
limd1a (127497218): LIM domain-containing protein 1 [K16682]
nf2b (127503529): NF2, moesin-ezrin-radixin like (MERLIN) tumor suppressor b [K16684]
nf2a (127512778): NF2, moesin-ezrin-radixin like (MERLIN) tumor suppressor a isoform X1 [K16684]
wwc1 (127503893): protein KIBRA [K16685]
sav1 (127525064): scaffold protein salvador [K16686]
yap1 (127499468): transcriptional coactivator YAP1 [K16687]
dlg5b.1 (127523191): disks large homolog 5 isoform X1 [K24050]
dlg5a (127525516): disks large homolog 5a isoform X1 [K24050]
